# Carubv10026903m.g targets

Organism: Capsella rubella
Source: PlantRegMap
Method: promoter motif matches that lie in conserved elements or pass the FunTFBS conservation filter

Targets with a functional binding site (FunTFBS) (45):
Carubv10001557m.g, Carubv10001593m.g, Carubv10002187m.g, Carubv10003571m.g, Carubv10004447m.g, Carubv10004651m.g, Carubv10005352m.g, Carubv10008435m.g, Carubv10009127m.g, Carubv10009453m.g, Carubv10009902m.g, Carubv10010079m.g, Carubv10011766m.g, Carubv10012087m.g, Carubv10012245m.g, Carubv10013295m.g, Carubv10013775m.g, Carubv10014527m.g, Carubv10014536m.g, Carubv10014823m.g, Carubv10015712m.g, Carubv10015921m.g, Carubv10016713m.g, Carubv10016787m.g, Carubv10017068m.g,
Carubv10017933m.g, Carubv10018944m.g, Carubv10020269m.g, Carubv10020542m.g, Carubv10020733m.g, Carubv10020822m.g, Carubv10021260m.g, Carubv10022075m.g, Carubv10022403m.g, Carubv10023506m.g, Carubv10023908m.g, Carubv10023990m.g, Carubv10024084m.g, Carubv10024288m.g, Carubv10024601m.g, Carubv10025141m.g, Carubv10025723m.g, Carubv10025844m.g, Carubv10027835m.g, Carubv10028622m.g

Targets with a motif in a conserved element (95):
Carubv10000097m.g, Carubv10000587m.g, Carubv10000635m.g, Carubv10001084m.g, Carubv10001257m.g, Carubv10001487m.g, Carubv10001549m.g, Carubv10001736m.g, Carubv10001757m.g, Carubv10001937m.g, Carubv10001997m.g, Carubv10002245m.g, Carubv10002659m.g, Carubv10003198m.g, Carubv10003465m.g, Carubv10004161m.g, Carubv10004435m.g, Carubv10005196m.g, Carubv10005287m.g, Carubv10005647m.g, Carubv10005700m.g, Carubv10005896m.g, Carubv10005928m.g, Carubv10006112m.g, Carubv10006154m.g,
Carubv10006951m.g, Carubv10008376m.g, Carubv10008941m.g, Carubv10009032m.g, Carubv10009411m.g, Carubv10009708m.g, Carubv10009808m.g, Carubv10009956m.g, Carubv10009966m.g, Carubv10010475m.g, Carubv10010533m.g, Carubv10010620m.g, Carubv10010631m.g, Carubv10010637m.g, Carubv10010689m.g, Carubv10010860m.g, Carubv10012335m.g, Carubv10012348m.g, Carubv10012376m.g, Carubv10012930m.g, Carubv10013086m.g, Carubv10013130m.g, Carubv10013226m.g, Carubv10013720m.g, Carubv10013990m.g,
Carubv10013996m.g, Carubv10014092m.g, Carubv10014215m.g, Carubv10014825m.g, Carubv10014926m.g, Carubv10015120m.g, Carubv10015330m.g, Carubv10015796m.g, Carubv10016371m.g, Carubv10016375m.g, Carubv10016422m.g, Carubv10016625m.g, Carubv10017374m.g, Carubv10017634m.g, Carubv10017963m.g, Carubv10017966m.g, Carubv10018331m.g, Carubv10019154m.g, Carubv10019829m.g, Carubv10020893m.g, Carubv10020929m.g, Carubv10020960m.g, Carubv10021534m.g, Carubv10021588m.g, Carubv10022019m.g,
Carubv10022787m.g, Carubv10024950m.g, Carubv10025046m.g, Carubv10025047m.g, Carubv10025099m.g, Carubv10025169m.g, Carubv10025265m.g, Carubv10025273m.g, Carubv10026484m.g, Carubv10027291m.g, Carubv10027299m.g, Carubv10027437m.g, Carubv10027493m.g, Carubv10027777m.g, Carubv10027950m.g, Carubv10028265m.g, Carubv10028272m.g, Carubv10028278m.g, Carubv10028315m.g, Carubv10028608m.g
